Organism: Novosphingobium chloroacetimidivorans. Proteins placed by automatic annotation (unreviewed entries).

Sub-pathway: L-glutamate and succinate from L-arginine
Step 2 of 5: N-succinylarginine dihydrolase (EC 3.5.3.23). Genes: astB (HNO88_002890, A0A7W7KBQ6)
  N(2)-succinyl-L-arginine + 2 H2O + 2 H(+) = N(2)-succinyl-L-ornithine + 2 NH4(+) + CO2 [RHEA:19533]

Pathway: L-arginine degradation via AST pathway (amino-acid degradation) in Novosphingobium chloroacetimidivorans.
